# Nitrogen metabolism - Candidatus Electrothrix communis
KEGG pathway ecom00910
Organism: Candidatus Electrothrix communis (Prokaryotes > Bacteria > Thermodesulfobacteriota > Electrothrix)
The steps and any description are KEGG's general ones. This genome's genes are matched to them by orthology.
Class: Metabolism > Energy metabolism

Assimilatory nitrate reduction, nitrate => ammonia (module M00531, partly present)
1. Nitrate => Nitrite. Nitrite + H2O + 2 Oxidized ferredoxin <=> Nitrate + 2 Reduced ferredoxin (R00791, EC 1.7.7.2). Catalysed by ferredoxin-nitrate reductase: QTN59_03635. Alternatively: Nitrite + Acceptor + H2O <=> Nitrate + Reduced acceptor (R00798, EC 1.7.99.-). Catalysed by nitrate reductase (cytochrome): napA (QTN59_02365); nitrate reductase (cytochrome), electron transfer subunit: QTN59_02380.
2. Nitrite => Ammonia. Reaction R00790 or R00787 or R00789. No gene is listed for this step.

Further reactions
- Nitrogen => Ammonia. 16 ATP + Nitrogen + 8 Reduced ferredoxin + 8 H+ + 16 H2O <=> 16 Orthophosphate + 16 ADP + 8 Oxidized ferredoxin + 2 Ammonia + Hydrogen (R05185, EC 1.18.6.1). Catalysed by nitrogenase molybdenum-iron protein alpha chain: nifD (QTN59_09155); nitrogenase iron protein NifH: nifH (QTN59_09140); nitrogenase molybdenum-iron protein beta chain: nifK (QTN59_09160).
- Nitrate => Nitrite. 2 Ferrocytochrome + Nitrate <=> 2 Ferricytochrome + Nitrite + H2O (R03071, EC 1.9.6.1). Catalysed by nitrate reductase (cytochrome): napA.
- Ammonia => L-Glutamine. ATP + L-Glutamate + Ammonia <=> ADP + Orthophosphate + L-Glutamine (R00253, EC 6.3.1.2). Catalysed by glutamine synthetase: glnA (QTN59_17910).
- L-Glutamate <=> Ammonia. L-Glutamate + NAD+ + H2O <=> 2-Oxoglutarate + Ammonia + NADH + H+ (R00243, EC 1.4.1.3). Catalysed by glutamate dehydrogenase (NAD(P)+): QTN59_13710.
- L-Glutamate <=> Ammonia. L-Glutamate + NADP+ + H2O <=> 2-Oxoglutarate + Ammonia + NADPH + H+ (R00248, EC 1.4.1.13, 1.4.1.3, 1.4.1.4). Catalysed by glutamate dehydrogenase (NAD(P)+): QTN59_13710; glutamate dehydrogenase (NADP+): gdhA (QTN59_04150); glutamate synthase (NADPH) large chain: QTN59_05080; glutamate synthase (NADPH) small chain: QTN59_14635.
- L-Glutamine => L-Glutamate. 2 L-Glutamate + NADP+ <=> L-Glutamine + 2-Oxoglutarate + NADPH + H+ (R00114, EC 1.4.1.13). Catalysed by glutamate synthase (NADPH) large chain: QTN59_05080; glutamate synthase (NADPH) small chain: QTN59_14635.
- CO2 => HCO3-. HCO3- + H+ <=> CO2 + H2O (R10092, EC 4.2.1.1). Catalysed by carbonic anhydrase: QTN59_08035, can (QTN59_08105); carbonic anhydrase: QTN59_14695.
- Hydroxylamine => Ammonia. Ammonia + NAD+ + H2O <=> Hydroxylamine + NADH + H+ (R00143, EC 1.7.99.1). Catalysed by hydroxylamine reductase: hcp (QTN59_07925).
- 2-Nitropropane => Nitrite. Ethylnitronate + Oxygen + Reduced FMN <=> Acetaldehyde + Nitrite + FMN + H2O (R00025, EC 1.13.12.16). Catalysed by nitronate monooxygenase: QTN59_01895.

Modules complete in this genome
- Nitrogen fixation, nitrogen => ammonia (M00175)
